Alanine, aspartate and glutamate metabolism in Thielavia heterothallica (strain ATCC 42464 / BCRC 31852 / DSM 1799)
Subsystem of Path2Models BMID000000142733, a genome-scale metabolic model of Thielavia heterothallica (strain ATCC 42464 / BCRC 31852 / DSM 1799). It holds 29 reactions and 28 genes.
The model assigns no subsystems; reactions are grouped by the KEGG pathway of their KEGG reaction, so a group may be only a fragment of its pathway. Arrows are two-way because the pipeline did not curate directions.

- H2O + L-glutamine zwitterion + 5-phosphoribosyl diphosphate ⇌ diphosphate(3-) + 5-phosphonato-D-ribosylaminium(1-) + L-glutamate in the intracellular. 5-phosphoribosylamine:diphosphate phospho-alpha-D-ribosyltransferase (glutamate-amidating) (EC 2.4.2.14), encoded by MYCTH_2302511.
- H2O + 2 ATP + L-glutamine zwitterion + bicarbonate ⇌ 2 H(+) + carbamoyl phosphate(2-) + 2 ADP + L-glutamate + phosphate in the intracellular. hydrogen-carbonate:L-glutamine amido-ligase (ADP-forming, carbamate-phosphorylating) (EC 6.3.5.5), encoded by MYCTH_2296800 or MYCTH_2299023 or MYCTH_2314123.
- H(+) + N-carbamoyl-L-aspartate(2-) + phosphate ⇌ carbamoyl phosphate(2-) + L-aspartate(1-) in the intracellular. carbamoyl-phosphate:L-aspartate carbamoyltransferase (EC 2.1.3.2), encoded by MYCTH_2299023.
- H(+) + IMP(2-) + L-aspartate(1-) + GTP ⇌ 2 H(+) + GDP(2-) + N(6)-(1,2-dicarboxylatoethyl)-AMP(4-) + phosphate in the intracellular. IMP:L-aspartate ligase (GDP-forming) (EC 6.3.4.4), encoded by MYCTH_2304768.
- AMP + fumarate(2-) ⇌ N(6)-(1,2-dicarboxylatoethyl)-AMP(4-) in the intracellular. N6-(1,2-dicarboxyethyl)AMP AMP-lyase (fumarate-forming) (EC 4.3.2.2), encoded by MYCTH_2304164.
- H2O + ATP + L-glutamine zwitterion + L-aspartate(1-) ⇌ H(+) + diphosphate(3-) + AMP + L-asparagine zwitterion + L-glutamate in the intracellular. L-aspartate:L-glutamine amido-ligase (AMP-forming) (EC 6.3.5.4), encoded by MYCTH_2297133 or MYCTH_2302711 or MYCTH_2306173.
- NH4(+) + L-aspartate(1-) ⇌ L-asparagine zwitterion + H2O in the intracellular. L-Asparagine amidohydrolase (EC 3.5.1.1, 3.5.1.38, 3.5.5.4), encoded by MYCTH_2306173 or MYCTH_2297133 or MYCTH_2302711.
- H(+) + diphosphate(3-) + AMP + L-asparagine zwitterion ⇌ NH4(+) + ATP + L-aspartate(1-) in the intracellular. L-aspartate:ammonia ligase (AMP-forming) (EC 6.3.1.1, 6.3.5.4), encoded by MYCTH_2297133 or MYCTH_2302711 or MYCTH_2306173.
- oxaloacetate + L-glutamate ⇌ 2-oxoglutarate + L-aspartate(1-) in the intracellular. L-Aspartate:2-oxoglutarate aminotransferase (EC 2.6.1.1), encoded by MYCTH_2313219 or MYCTH_2314321 or MYCTH_2306437.
- pyruvate + L-glutamate ⇌ 2-oxoglutarate + L-alanine zwitterion in the intracellular. L-Alanine:2-oxoglutarate aminotransferase (EC 2.6.1.2), encoded by MYCTH_2306437 or MYCTH_2311910 or MYCTH_2313219 or MYCTH_2314321.
- H(+) + 2-oxoglutarate + L-glutamine zwitterion + NADPH ⇌ NADP(+) + 2 L-glutamate in the intracellular. L-Glutamate:NADP+ oxidoreductase (transaminating) (EC 1.4.1.13), encoded by MYCTH_2312662 or MYCTH_2090554 or MYCTH_2304566.
- H(+) + NADH(2-) + 2-oxoglutarate + L-glutamine zwitterion ⇌ NAD(+) + 2 L-glutamate in the intracellular. L-glutamate:NAD+ oxidoreductase (transaminating) (EC 1.4.1.14), encoded by MYCTH_2312662 or MYCTH_2090554 or MYCTH_2304566.
- H2O + NAD(+) + L-glutamate ⇌ H(+) + NADH(2-) + NH4(+) + 2-oxoglutarate in the intracellular. L-glutamate:NAD+ oxidoreductase (deaminating) (EC 1.4.1.2, 1.4.1.3, 1.4.1.4), encoded by MYCTH_2304566 or MYCTH_2090554 or MYCTH_2312662.
- H2O + NADP(+) + L-glutamate ⇌ H(+) + NH4(+) + 2-oxoglutarate + NADPH in the intracellular. L-Glutamate:NADP+ oxidoreductase (deaminating) (EC 1.4.1.13, 1.4.1.2, 1.4.1.3, 1.4.1.4), encoded by MYCTH_2090554 or MYCTH_2304566 or MYCTH_2312662.
- 4-oxobutanoate + L-glutamate ⇌ 4-aminobutanoate + 2-oxoglutarate in the intracellular. 4-aminobutanoate:2-oxoglutarate aminotransferase (EC 2.6.1.19), encoded by MYCTH_2304900.
- H(+) + L-glutamate ⇌ CO(2) + 4-aminobutanoate in the intracellular. L-glutamate 1-carboxy-lyase (4-aminobutanoate-forming) (EC 4.1.1.15, 4.1.1.19), encoded by MYCTH_2308594 or MYCTH_77970.
- 4-oxobutanoate + L-alanine zwitterion ⇌ 4-aminobutanoate + pyruvate in the intracellular. 4-aminobutyrate transaminase (pyruvate dependent) (EC 2.6.1.-, 2.6.1.96), encoded by MYCTH_2304900.
- pyruvate + glycine ⇌ L-alanine zwitterion + glyoxylate in the intracellular. L-Alanine:glyoxylate aminotransferase (EC 2.6.1.44), encoded by MYCTH_2311910 or MYCTH_2306437.
- H2O + L-alanine zwitterion + NAD(+) ⇌ H(+) + NADH(2-) + NH4(+) + pyruvate in the intracellular. L-Alanine:NAD+ oxidoreductase (deaminating) (EC 1.4.1.1), encoded by MYCTH_2306437 or MYCTH_2311910.
- 2 H(+) + NADH(2-) + succinate(2-) ⇌ 4-oxobutanoate + H2O + NAD(+) in the intracellular. Succinate-semialdehyde:NAD+ oxidoreductase (EC 1.2.1.16, 1.2.1.24), encoded by MYCTH_2294077.
- 2 H2O + (S)-1-pyrroline-5-carboxylate + NAD(+) ⇌ H(+) + NADH(2-) + L-glutamate in the intracellular. (S)-1-pyrroline-5-carboxylate:NAD+ oxidoreductase (EC 1.5.1.-, 1.5.1.12), encoded by MYCTH_2296305.
- H(+) + L-glutamine zwitterion + ADP + phosphate ⇌ NH4(+) + ATP + L-glutamate in the intracellular. L-Glutamate:ammonia ligase (ADP-forming) (EC 6.3.1.2), encoded by MYCTH_2311065 or MYCTH_2316346 or MYCTH_63965.
- 2 H2O + (S)-1-pyrroline-5-carboxylate + NADP(+) ⇌ H(+) + NADPH + L-glutamate in the intracellular. (S)-1-pyrroline-5-carboxylate:NADP+ oxidoreductase (EC 1.5.1.12), encoded by MYCTH_2296305.
- L-glutamine zwitterion + beta-D-fructofuranose 6-phosphate(2-) ⇌ 2-ammonio-2-deoxy-D-glucopyranose 6-phosphate(1-) + L-glutamate in the intracellular. L-glutamine:D-fructose-6-phosphate isomerase (deaminating) (EC 2.6.1.16), encoded by MYCTH_2313833 or MYCTH_2306772.
- H2O + L-glutamine zwitterion ⇌ NH4(+) + L-glutamate in the intracellular. L-Glutamine amidohydrolase (EC 1.4.1.13, 1.4.7.1, 3.5.1.2, 3.5.1.38, 4.3.3.6, 6.3.5.4, 6.3.5.5), encoded by MYCTH_2311065 or MYCTH_2316346 or MYCTH_63965.
- 2 H(+) + succinate(2-) + NADPH ⇌ 4-oxobutanoate + H2O + NADP(+) in the intracellular. Succinate-semialdehyde:NADP+ oxidoreductase (EC 1.2.1.16, 1.2.1.79), encoded by MYCTH_2294077.
- pyruvate + L-aspartate(1-) ⇌ L-alanine zwitterion + oxaloacetate in the intracellular. L-alanine:oxaloacetate aminotransferase (EC 2.6.1.12), encoded by MYCTH_2306437 or MYCTH_2311910.
- H(+) + diphosphate(3-) + AMP + (N(omega)-L-arginino)succinate(1-) ⇌ L-citrulline zwitterion + ATP + L-aspartate(1-) in the intracellular. L-Citrulline:L-aspartate ligase (AMP-forming) (EC 6.3.4.5), encoded by MYCTH_2312789.
- L-argininium(1+) + fumarate(2-) ⇌ (N(omega)-L-arginino)succinate(1-) in the intracellular. 2-(Nomega-L-arginino)succinate arginine-lyase (fumarate-forming) (EC 4.3.2.1), encoded by MYCTH_2307770.